Organism: Brassica napus
Source: MapMan bin assignment (PLAZA 5.0)

Glucan, water dikinase (9):
A01p15810, A08p33790, A09p64660, C01p19760, C01p31290, C04p15580, C07p29060, C08p13950, C08p48530

Phosphoglucan, water dikinase (4):
C02p59020, A09p05840, C09p06430, A02p39300

Dikinase regulator (2):
A08p07800, C08p09450

MapMan bin: Carbohydrate metabolism > starch metabolism > degradation > phosphorylation
Identifier: 3.2.3.1
Parent bin: Carbohydrate metabolism > starch metabolism > degradation
Child terms with annotated genes: Carbohydrate metabolism > starch metabolism > degradation > phosphorylation > glucan, water dikinase (GWD) (9); Carbohydrate metabolism > starch metabolism > degradation > phosphorylation > phosphoglucan, water dikinase (PWD) (4); Carbohydrate metabolism > starch metabolism > degradation > phosphorylation > dikinase regulator (ESV1) (2)
